GDP-L-fucose biosynthesis via de novo pathway in Candidatus Nitrosoglobus terrae

Class: Nucleotide-sugar biosynthesis. Proteins placed by automatic annotation (unreviewed entries).

Sub-pathway: GDP-L-fucose from GDP-alpha-D-mannose
Step 2 of 2: GDP-L-fucose synthase (EC 1.1.1.271). Genes: fcl (TAO_0813, A0A1Q2SM47)
  GDP-beta-L-fucose + NADP(+) = GDP-4-dehydro-alpha-D-rhamnose + NADPH + H(+) [RHEA:18885]
